1-deoxy-D-xylulose 5-phosphate biosynthesis in Larkinella arboricola

Class: Metabolic intermediate biosynthesis. Proteins placed by automatic annotation (unreviewed entries).

Sub-pathway: 1-deoxy-D-xylulose 5-phosphate from D-glyceraldehyde 3-phosphate and pyruvate
Step 1 of 1: 1-deoxy-D-xylulose-5-phosphate synthase (EC 2.2.1.7). Genes: dxs (LX87_03089, A0A327X020)
  D-glyceraldehyde 3-phosphate + pyruvate + H(+) = 1-deoxy-D-xylulose 5-phosphate + CO2 [RHEA:12605]
